Carbohydrate-active enzymes of one genome, by CAZy family (locus or protein name [GenBank protein]).
Glycoside Hydrolases (GH) in 39 proteins; GlycosylTransferases (GT) in 57 proteins; Carbohydrate Esterases (CE) in 18 proteins; Carbohydrate-Binding Modules (CBM) in 5 proteins

GH3 (2): DFS55_01820 [AXO21463.1]; DFS55_01465 [AXO21398.1]
GH5 (2): DFS55_15080 [AXO23750.1]; DFS55_23375 [AXO25184.1]
GH6 (1): DFS55_23420 [AXO25192.1]
GH13 (5): DFS55_12925 [AXO23375.1]; DFS55_00975 (TreS) [AXO21309.1]; DFS55_16910 [AXO24071.1]; DFS55_10560 (TreY) [AXO22978.1]; DFS55_17765 [AXO24217.1]
GH15 (2): DFS55_11155 [AXO23084.1]; DFS55_16510 [AXO24002.1]
GH16 (2): DFS55_13265 [AXO23434.1]; DFS55_02195 [AXO21529.1]
GH38 (1): DFS55_03910 [AXO21822.1]
GH57 (1): DFS55_07235 [AXO22408.1]
GH65 (1): DFS55_04730 [AXO21970.1]
GH76 (1): DFS55_02480 [AXO21575.1]
GH77 (1): DFS55_12460 (MalQ) [AXO23293.1]
GH92 (1): DFS55_03670 [AXO21782.1]
GH172 (1): DFS55_23100 [AXO25138.1]
GH176 (1): DFS55_20320 [AXO24652.1]
GH178 (1): DFS55_13285 [AXO23437.1]
GH183 (3): DFS55_20270 [AXO25756.1]; DFS55_22940 [AXO25113.1]; DFS55_23385 [AXO25186.1]
GHnc (9): DFS55_18565 [AXO25720.1]; DFS55_19585 [AXO25743.1]; DFS55_07520 [AXO25518.1]; DFS55_21685 [AXO24893.1]; DFS55_00480 (fragment) [AXO21218.1]; DFS55_13025 [AXO23392.1]; DFS55_16800 [AXO24053.1]; DFS55_17245 [AXO24121.1]; DFS55_13300 [AXO23440.1]
GT1 (9): DFS55_19755 (fragment) [AXO24556.1]; DFS55_08510 [AXO22623.1]; DFS55_06675 [AXO22310.1]; DFS55_19750 (fragment) [AXO24555.1]; DFS55_10265 [AXO22935.1]; DFS55_10260 [AXO22934.1]; DFS55_08405 [AXO22606.1]; DFS55_10285 [AXO22939.1]; DFS55_13335 [AXO23447.1]
GT2 (11): DFS55_10335 [AXO25579.1]; DFS55_10300 (fragment) [AXO25577.1]; DFS55_22455 [AXO25034.1]; DFS55_04110 (MftF) [AXO21858.1]; DFS55_14110 [AXO23580.1]; DFS55_23855 [AXO25263.1]; DFS55_23715 [AXO25239.1]; DFS55_03420 [AXO21740.1]; DFS55_06240 [AXO22231.1]; DFS55_05305 (fragment) [AXO25482.1]; DFS55_06225 [AXO22228.1]
GT4 (14): DFS55_06330 [AXO25497.1]; DFS55_03515 [AXO21757.1]; DFS55_15480 [AXO23821.1]; DFS55_06245 [AXO22232.1]; DFS55_09200 [AXO22745.1]; DFS55_19740 [AXO24553.1]; DFS55_01705 [AXO21441.1]; DFS55_14855 [AXO23708.1]; DFS55_03120 (MshA) [AXO21689.1]; DFS55_13295 [AXO23439.1]; DFS55_20325 [AXO24653.1]; DFS55_18630 [AXO24360.1]; DFS55_07230 [AXO22407.1]; DFS55_19780 [AXO24559.1]
GT9 (2): DFS55_06220 [AXO25496.1]; DFS55_06200 [AXO22224.1]
GT20 (1): DFS55_21755 [AXO24904.1]
GT28 (1): DFS55_14710 (MurG) [AXO23681.1]
GT35 (1): DFS55_17760 [AXO24216.1]
GT39 (1): DFS55_19835 [AXO24570.1]
GT51 (2): DFS55_00360 [AXO21203.1]; DFS55_22670 [AXO25066.1]
GT53 (4): DFS55_24865 [AXO25878.1]; DFS55_23785 [AXO25251.1]; DFS55_23780 [AXO25250.1]; DFS55_23760 [AXO25246.1]
GT81 (1): DFS55_18650 [AXO24364.1]
GT83 (2): DFS55_02200 [AXO21530.1]; DFS55_10915 [AXO23043.1]
GT85 (1): DFS55_23755 [AXO25245.1]
GT87 (2): DFS55_18915 [AXO25732.1]; DFS55_14820 [AXO23702.1]
GT89 (1): DFS55_23840 [AXO25260.1]
GT119 (2): DFS55_14715 (FtsW) [AXO23682.1]; DFS55_00110 [AXO21161.1]
GTnc (2): DFS55_06250 [AXO22233.1]; DFS55_19745 [AXO24554.1]
CE1 (4): DFS55_23830 [AXO25816.1]; DFS55_00990 [AXO21312.1]; DFS55_13035 [AXO23394.1]; DFS55_23835 [AXO25259.1]
CE4 (1): DFS55_19290 [AXO24476.1]
CE5 (10): DFS55_13275 [AXO25638.1]; DFS55_16985 [AXO25696.1]; DFS55_04515 [AXO21932.1]; DFS55_05050 [AXO25477.1]; DFS55_00800 [AXO21277.1]; DFS55_13365 [AXO23453.1]; DFS55_15340 [AXO23796.1]; DFS55_23075 [AXO25134.1]; DFS55_12335 [AXO23270.1]; DFS55_04520 [AXO21933.1]
CE9 (1): DFS55_04935 (NagA) [AXO22007.1]
CE14 (2): DFS55_18860 (MshB) [AXO25730.1]; DFS55_19350 (McA) [AXO24486.1]
CBM2 (1): DFS55_13510 [AXO23480.1]
CBM48+GH13 (4): DFS55_10565 (GlgX) [AXO22979.1]; DFS55_10555 (TreZ) [AXO22977.1]; DFS55_06150 (GlgX) [AXO22214.1]; DFS55_17770 [AXO24218.1]

Together, these records describe Mycobacterium avium subsp. hominissuis MAC109.